Cell wall organisation > cellulose > cellulose synthase complex (CSC) > CSC trafficking > regulatory protein (SHOU4)
Daucus carota, MapMan bin assignment (PLAZA 5.0)

Identifier: 21.1.1.3.1
Parent bin: Cell wall organisation > cellulose > cellulose synthase complex (CSC) > CSC trafficking

Genes assigned to this bin (3):
- DCAR_022614
- DCAR_014668
- DCAR_018029
